MapMan bin: RNA processing > RNA modification > rRNA/tRNA methylation > C/D small nucleolar ribonucleoprotein (snoRNP) rRNA methylation complex > Snu13 component
Species: Arabidopsis thaliana
Database: MapMan bin assignment (Mercator4 X4, Ensembl Plants 39)
Identifier: 16.7.7.5.4
Parent bin: RNA processing > RNA modification > rRNA/tRNA methylation > C/D small nucleolar ribonucleoprotein (snoRNP) rRNA methylation complex

Genes assigned to this bin (3):
- AT4G12600 (Ribosomal protein L7Ae/L30e/S12e/Gadd45 family protein)
- AT4G22380 (Ribosomal protein L7Ae/L30e/S12e/Gadd45 family protein)
- AT5G20160 (Ribosomal protein L7Ae/L30e/S12e/Gadd45 family protein)
